Protein lipoylation via endogenous pathway in Sulfurimonas marina

Class: Protein modification. Proteins placed by automatic annotation (unreviewed entries).

Sub-pathway: protein N(6)-(lipoyl)lysine from octanoyl-[acyl-carrier-protein]
Step 2 of 2: lipoyl synthase (EC 2.8.1.8). Genes: lipA (FJR03_06045, A0A7M1AV70)
  [[Fe-S] cluster scaffold protein carrying a second [4Fe-4S](2+) cluster] + N(6)-octanoyl-L-lysyl-[protein] + 2 oxidized [2Fe-2S]-[ferredoxin] + 2 S-adenosyl-L-methionine + 4 H(+) = [[Fe-S] cluster scaffold protein] + N(6)-[(R)-dihydrolipoyl]-L-lysyl-[protein] + 4 Fe(3+) + 2 hydrogen sulfide + 2 5'-deoxyadenosine + 2 L-methionine + 2 reduced [2Fe-2S]-[ferredoxin] [RHEA:16585]
